One subsystem of EMBL GEMs Nitratireductor pacificus pht 3B, a genome-scale metabolic model of Nitratireductor pacificus pht 3B: 3 reactions and 5 genes.
The model file names no subsystems; reactions are grouped by the subsystem or pathway that their identifiers have in BiGG, VMH, KEGG or MetaCyc, so a group may be only a fragment of its pathway.

reaction | equation | compartment | EC | gene rule | PMID
Pyruvate carboxylase | ATP + Bicarbonate + Pyruvate → ADP + H+ + Oxaloacetate + Phosphate | cytosol | 6.4.1.1 | WP_008596879.1 | -
Pyruvate dehydrogenase (dihydrolipoamide dehydrogenase) reversible | NAD+ + Dihydrolipoamide → H+ + NADH + Lipoamide | cytosol | 1.8.1.4 | WP_008593866.1 or WP_008596839.1 or WP_008597500.1 | -
Oxoglutarate dehydrogenase (lipoamide) | 2-Oxoglutarate + H+ + Lipoamide ⇌ CO2 + S Succinyldihydrolipoamide | cytosol | 1.2.4.2 | WP_008596833.1 | -

Subsystem: TCA cycle